AGORA2 Paenibacillus lactis 154: Pyruvate metabolism
Organism: Paenibacillus lactis 154
15 reactions and 22 genes.
Reactions are grouped by the subsystem they have in other AGORA2 strains.

1. aldehyde dehydrogenase (aminoacetaldehyde, nad[c]) (AACGLYDH), EC 1.2.1.3
   Aminoacetaldehyde + H2O + NAD+ ⇌ Glycine + 2 H+ + NADH  (cytoplasm)
   Genes: g.27495.CDS.15 or g.27495.CDS.5085
   MetaNetX MNXR27865

2. acetate kinase (ACKr), EC 2.7.2.1
   Acetate + ATP ⇌ Acetyl phosphate + ADP  (cytoplasm)
   Genes: g.27495.CDS.2643
   MetaNetX MNXR390

3. phosphotransacetylase (PTAr), EC 2.3.1.8
   Acetyl-CoA + phosphate ⇌ Acetyl phosphate + CoA  (cytoplasm)
   MetaNetX MNXR4502

4. 2-Oxogluterate synthase (AKGS), EC 1.2.4.2, 1.8.1.4, 2.3.1.61
   CO2 + NADH + Succinyl-CoA → 2-Oxoglutarate + CoA + NAD+  (cytoplasm)
   Genes: 743719.3.peg.1427 or 743719.3.peg.1428
   MetaNetX MNXR595

5. alcohol dehydrogenase (glycerol) (ALCD19), EC 1.1.1.1
   D-Glyceraldehyde + H+ + NADH ⇌ Glycerol + NAD+  (cytoplasm)
   Genes: g.27495.CDS.480 or g.27495.CDS.2428 or g.27495.CDS.4786 or g.27495.CDS.986 or g.27495.CDS.1071
   MetaNetX MNXR68334

6. alcohol dehydrogenase (butanol) (ALCD4), EC 1.1.1.-
   butanol + NAD+ ⇌ Butanal + H+ + NADH  (cytoplasm)
   Genes: g.27495.CDS.2120 and unknown gene
   MetaNetX MNXR15352

7. Lactaldehyde Dehydrogenase (LCADi), EC 1.2.1.22
   H2O + (S)-lactaldehyde + NAD+ → 2 H+ + L-lactate + NADH  (cytoplasm)
   Genes: g.27495.CDS.1431 and g.27495.CDS.1431
   Rhea 14280; KEGG R01446; MetaNetX MNXR101018

8. S lactate acetaldehyde lyase formate forming (LACL)
   L-lactate → Acetaldehyde + Formate  (cytoplasm)
   Genes: g.27495.CDS.3918

9. acetaldehyde dehydrogenase (acetylating) (ACALD), EC 1.2.1.10
   Acetaldehyde + CoA + NAD+ ⇌ Acetyl-CoA + H+ + NADH  (cytoplasm)
   Genes: g.27495.CDS.2428
   MetaNetX MNXR353

10. Acetyl-CoA:carbon-dioxide ligase (ADP-forming) (ACCOACL), EC 6.4.1.2
   Acetyl-CoA + Carboxybiotin-carboxyl-carrier protein → Holocarboxylase (biotin covalent bound to Lys residue of apoC) + Malonyl-CoA  (cytoplasm)
   Genes: g.27495.CDS.477 and g.27495.CDS.420
   MetaNetX MNXR48676

11. Malic Enzyme (NADP) (ME2), EC 1.1.1.40
   L-malate + NADP+ → CO2 + NADPH + Pyruvate  (cytoplasm)
   Genes: g.27495.CDS.5639
   Rhea 18256; KEGG R00216; MetaNetX MNXR101443

12. pyruvate formate lyase (PFL), EC 2.3.1.54
   CoA + Pyruvate → Acetyl-CoA + Formate  (cytoplasm)
   Genes: g.27495.CDS.2701 or g.27495.CDS.2144
   MetaNetX MNXR4175

13. Methylglyoxal Synthase (MGSA), EC 4.2.3.3
   Dihydroxyacetone phosphate → methylglyoxal + phosphate  (cytoplasm)
   Genes: g.27495.CDS.1946
   Rhea 17940; KEGG R01016; MetaNetX MNXR101551

14. Lactoylglutathione Lyase (LGTHL), EC 4.4.1.5
   Reduced glutathione + methylglyoxal → (R)-S-lactoylglutathionate(1-)  (cytoplasm)
   Genes: g.27495.CDS.730 or g.27495.CDS.1774
   Rhea 19072; KEGG R02530; MetaNetX MNXR100355

15. phosphoenolpyruvate carboxylase (PPC), EC 4.1.1.31
   CO2 + H2O + Phosphoenolpyruvate → H+ + Oxaloacetate + phosphate  (cytoplasm)
   Genes: g.27495.CDS.5909